L-histidine biosynthesis in Paenibacillus xylanilyticus

Class: Amino-acid biosynthesis. Proteins placed by automatic annotation (unreviewed entries).

Sub-pathway: L-histidine from 5-phospho-alpha-D-ribose 1-diphosphate
Step 1 of 9: ATP phosphoribosyltransferase (EC 2.4.2.17). Genes: hisG (HP552_03825, A0A7Y6BU00)
  1-(5-phospho-beta-D-ribosyl)-ATP + diphosphate = 5-phospho-alpha-D-ribose 1-diphosphate + ATP [RHEA:18473]
Step 3 of 9: phosphoribosyl-AMP cyclohydrolase (EC 3.5.4.19); phosphoribosyl-ATP diphosphatase (EC 3.6.1.31). Genes: hisI (HP552_03855, A0A7Y6ERY5)
  1-(5-phospho-beta-D-ribosyl)-5'-AMP + H2O = 1-(5-phospho-beta-D-ribosyl)-5-[(5-phospho-beta-D-ribosylamino)methylideneamino]imidazole-4-carboxamide [RHEA:20049]
  1-(5-phospho-beta-D-ribosyl)-ATP + H2O = 1-(5-phospho-beta-D-ribosyl)-5'-AMP + diphosphate + H(+) [RHEA:22828]
Step 4 of 9: 1-(5-phosphoribosyl)-5-[(5-phosphoribosylamino)methylideneamino]imidazole-4-carboxamide isomerase (EC 5.3.1.16). Genes: hisA (HP552_03845, A0A7Y6BUH0)
  1-(5-phospho-beta-D-ribosyl)-5-[(5-phospho-beta-D-ribosylamino)methylideneamino]imidazole-4-carboxamide = 5-[(5-phospho-1-deoxy-D-ribulos-1-ylimino)methylamino]-1-(5-phospho-beta-D-ribosyl)imidazole-4-carboxamide [RHEA:15469]
Step 5 of 9: imidazole glycerol-phosphate synthase (EC 4.3.2.10). Genes: hisF (HP552_03850, A0A7Y6BT86)
  5-[(5-phospho-1-deoxy-D-ribulos-1-ylimino)methylamino]-1-(5-phospho-beta-D-ribosyl)imidazole-4-carboxamide + L-glutamine = D-erythro-1-(imidazol-4-yl)glycerol 3-phosphate + 5-amino-1-(5-phospho-beta-D-ribosyl)imidazole-4-carboxamide + L-glutamate + H(+) [RHEA:24793]
Step 5 of 9: imidazole glycerol-phosphate synthase (EC 4.3.2.10); glutaminase (EC 3.5.1.2). Genes: hisH (HP552_03840, A0A7Y6BUV3)
  5-[(5-phospho-1-deoxy-D-ribulos-1-ylimino)methylamino]-1-(5-phospho-beta-D-ribosyl)imidazole-4-carboxamide + L-glutamine = D-erythro-1-(imidazol-4-yl)glycerol 3-phosphate + 5-amino-1-(5-phospho-beta-D-ribosyl)imidazole-4-carboxamide + L-glutamate + H(+) [RHEA:24793]
  L-glutamine + H2O = L-glutamate + NH4(+) [RHEA:15889]
Step 6 of 9: imidazoleglycerol-phosphate dehydratase (EC 4.2.1.19). Genes: hisB (HP552_03835, A0A7Y6BTM6)
  D-erythro-1-(imidazol-4-yl)glycerol 3-phosphate = 3-(imidazol-4-yl)-2-oxopropyl phosphate + H2O [RHEA:11040]
Step 7 of 9: histidinol-phosphate transaminase (EC 2.6.1.9). Genes: hisC (HP552_23730, A0A7Y6C086), hisC (HP552_23070, A0A7Y6C1I8)
  L-histidinol phosphate + 2-oxoglutarate = 3-(imidazol-4-yl)-2-oxopropyl phosphate + L-glutamate [RHEA:23744]
Step 8 of 9: histidinol-phosphatase (EC 3.1.3.15). Genes: HP552_31375 (A0A7Y6C309), hisJ (HP552_03860, A0A7Y6EU48)
  L-histidinol phosphate + H2O = L-histidinol + phosphate [RHEA:14465]
Step 9 of 9: histidinol dehydrogenase (EC 1.1.1.23). Genes: hisD (HP552_03830, A0A7Y6BT03)
  L-histidinol + 2 NAD(+) + H2O = L-histidine + 2 NADH + 3 H(+) [RHEA:20641]
